MapMan bin: Phytohormone action > abscisic acid > biosynthesis > xanthoxin oxidase molybdopterin sulfurase (ABA3)
Species: Marchantia polymorpha
Database: MapMan bin assignment (PLAZA 5.0)
Identifier: 11.1.1.6
Parent bin: Phytohormone action > abscisic acid > biosynthesis

Genes assigned to this bin (1):
- Mapoly0055s0057
